Purine nucleoside salvage in Glaucomycena venus

Class: Purine metabolism. Proteins placed by automatic annotation (unreviewed entries).

Other members. Genes: MVEN_02421500 (A0A8H7CCT3)
